1,4-dihydroxy-2-naphthoate biosynthesis in Algoriphagus alkaliphilus

Class: Quinol/quinone metabolism. Proteins placed by automatic annotation (unreviewed entries).

Sub-pathway: 1,4-dihydroxy-2-naphthoate from chorismate
Step 2 of 7: 2-succinyl-5-enolpyruvyl-6-hydroxy-3-cyclohexene-1-carboxylic-acid synthase (EC 2.2.1.9). Genes: menD (SAMN03080617_02667, A0A1G5YL96)
  isochorismate + 2-oxoglutarate + H(+) = 5-enolpyruvoyl-6-hydroxy-2-succinyl-cyclohex-3-ene-1-carboxylate + CO2 [RHEA:25593]
Step 6 of 7: 1,4-dihydroxy-2-naphthoyl-CoA synthase (EC 4.1.3.36). Genes: menB (SAMN03080617_02678, A0A1G5YNT6)
  2-succinylbenzoyl-CoA + H(+) = 1,4-dihydroxy-2-naphthoyl-CoA + H2O [RHEA:26562]
